# Exopolysaccharide biosynthesis - Oceanimonas sp. GK1
KEGG pathway oce00543
Organism: Oceanimonas sp. GK1 (Prokaryotes > Bacteria > other Gammaproteobacteria > Oceanimonas)
Genes are placed on KEGG's reference pathway by orthology. The organism may not use every step.
Class: Metabolism > Glycan biosynthesis and metabolism

Extracellular polysaccharides or exopolysaccharides (EPS) are diverse macromolecules synthesized by microorganisms and secreted into the surrounding environment. Major parts of biofilms for bacterial communities are formed by exopolysaccharides, such as colonic acid, alginate, Psl polysaccharide, poly-N-acetyl-glucosamine and vibrio polysaccharide. Other examples of EPSs include amylovoran and stewartan in plant-pathogenic bacteria, as well as industrially used xanthan.

Genes:
* cysE (GU3_03385): serine acetyltransferase [K00640; EC 2.3.1.30]
